AGORA2 Enterococcus raffinosus ATCC 49464: Galactose metabolism
Organism: Enterococcus raffinosus ATCC 49464
9 reactions and 24 genes.

1. 6-phospho-beta-galactosidase, EC 3.2.1.85
   H2O + Lactose 6-phosphate <-> 6-Phospho-D-galactose + beta D-glucose  (cytosol)
   Genes: UAK_RS00150

2. galactose-6-phosphate isomerase, EC 5.3.1.26
   6-Phospho-D-galactose <-> D-Tagatose 6-phosphate  (cytosol)
   Genes: UAK_RS00190 or UAK_RS00195

3. Galactitol-1-phosphate dehydrogenase, EC 1.1.1.251
   Galactitol 1-phosphate + NAD+ <-> H+ + NADH + D-Tagatose 6-phosphate  (cytosol)
   Genes: UAK_RS20695 or UAK_RS03945 or UAK_RS03950 or UAK_RS20720 or UAK_RS20475

4. UTP-Glucose-1-Phosphate Uridylyltransferase, EC 2.7.7.9
   D-Glucose 1-phosphate + H+ + UTP <-> Diphosphate + UDPglucose  (cytosol)
   Genes: UAK_RS17295

5. UDPglucose 4-Epimerase, EC 5.1.3.2
   UDPglucose <-> UDP-D-galactose(2-)  (cytosol)
   Genes: UAK_RS13950 or UAK_RS05295 or UAK_RS13545

6. Galactose-1-Phosphate Uridylyltransferase, EC 2.7.7.10, 2.7.7.64
   D-galactopyranose 1-phosphate + H+ + UTP <-> Diphosphate + UDP-D-galactose(2-)  (cytosol)
   Genes: UAK_RS13955 or UAK_RS03575

7. b-galactosidase, EC 3.2.1.23
   H2O + Lactose -> D-Galactose + D-glucose  (cytosol)
   Genes: UAK_RS15300 or UAK_RS15425 or UAK_RS17760

8. Galactokinase, EC 2.7.1.6
   ATP + D-Galactose -> ADP + D-galactopyranose 1-phosphate + H+  (cytosol)
   Genes: UAK_RS01725

9. Tagatose-bisphosphate aldolase, EC 4.1.2.40
   D-Tagatose 1,6-biphosphate <-> Dihydroxyacetone phosphate + Glyceraldehyde 3-phosphate  (cytosol)
   Genes: UAK_RS00205 or UAK_RS09945 or UAK_RS05020 or UAK_RS17775 or UAK_RS14670 or UAK_RS15310